Organism: Zea mays Ky21
Source: MaizeGDB_E2P2_Ky21 E2P2 pathway table (computationally predicted pathway/genome database)

Steps:
1. an octanoyl-[acp] + a [lipoyl-carrier protein]-L-lysine => a [lipoyl-carrier protein] N6-octanoyl-L-lysine + a soluble [acyl-carrier protein] + H+ (EC 2.3.1.181)
   enzyme: lipoyl(octanoyl) transferase, encoded by Zm00031ab032060, Zm00031ab307070
2. 2 S-adenosyl-L-methionine + a [lipoyl-carrier protein] N6-octanoyl-L-lysine + an [Fe-S] cluster scaffold protein carrying a [4Fe-4S]+2 cluster + 6 H+ + 2 reduced ferredoxin [iron-sulfur] cluster => a [lipoyl-carrier protein]-N6-[(R)-dihydrolipoyl]-L-lysine + 2 5'-deoxyadenosine + 2 L-methionine + an [Fe-S] cluster scaffold protein + 2 S2- + 4 Fe2+ + 2 oxidized ferredoxin [iron-sulfur] cluster (EC 2.8.1.8)
   enzyme: lipoyl synthase, encoded by Zm00031ab083900, Zm00031ab157440, Zm00031ab384810

Genes (5): Zm00031ab032060, Zm00031ab307070, Zm00031ab083900, Zm00031ab157440, Zm00031ab384810

This is the pathway lipoate biosynthesis and incorporation I

Identifier: PWY0-501
Pathway class: Lipoate Biosynthesis and Salvage
Linked pathways: an octanoyl-[acp] -> palmitate biosynthesis II (bacteria and plants); an octanoyl-[acp] -> palmitate biosynthesis II (bacteria and plants)
Evidence in the reference record: experimental

Summary (from the reference record of this pathway):
In Arabidopsis, elements of the pathway for lipoate biosynthesis appear to be present in both chloroplasts and mitochondria [PMID 12062419]. Lipoate synthase is found in both of these organelles [PMID 9808738, 12062419]. There is also evidence that octanoyl-ACP is produced in spinach [PMID 1988450] and pea [PMID 10671542].
